# Aminoacyl-tRNA biosynthesis - Methanofollis aquaemaris
KEGG pathway maqe00970
Organism: Methanofollis aquaemaris (Prokaryotes > Archaea > Methanobacteriota > Methanofollis)
Derived from the reference map by orthology, which does not show that the pathway is active here.
Class: Genetic Information Processing > Translation

[Reactions]
  L-Asparaginyl-tRNA(Asn) => L-Aspartyl-tRNA(Asn). L-Asparaginyl-tRNA(Asn) + L-Glutamate + Orthophosphate + ADP <=> L-Aspartyl-tRNA(Asn) + L-Glutamine + ATP + H2O (R04212, EC 6.3.5.6). Catalysed by aspartyl-tRNA(Asn)/glutamyl-tRNA(Gln) amidotransferase subunit A: gatA (RJ40_11335); aspartyl-tRNA(Asn)/glutamyl-tRNA(Gln) amidotransferase subunit B: gatB (RJ40_11330); aspartyl-tRNA(Asn)/glutamyl-tRNA(Gln) amidotransferase subunit C: gatC (RJ40_11340).
  Glutaminyl-tRNA => L-Glutamyl-tRNA(Gln). Glutaminyl-tRNA + L-Glutamate + Orthophosphate + ADP <=> L-Glutamyl-tRNA(Gln) + L-Glutamine + ATP + H2O (R03905, EC 6.3.5.7). Catalysed by aspartyl-tRNA(Asn)/glutamyl-tRNA(Gln) amidotransferase subunit A: gatA; aspartyl-tRNA(Asn)/glutamyl-tRNA(Gln) amidotransferase subunit B: gatB; aspartyl-tRNA(Asn)/glutamyl-tRNA(Gln) amidotransferase subunit C: gatC.
  L-Glutamate => L-Glutamyl-tRNA(Glu). tRNA(Glu) + L-Glutamate + ATP <=> L-Glutamyl-tRNA(Glu) + Diphosphate + AMP (R05578, EC 6.1.1.17). Catalysed by glutamyl-tRNA synthetase: RJ40_09540.
